Ribosome 30S subunit in Candidatus Kaiserbacteria bacterium

Genome GCA_017134395.1 (Other_Bacteria); 20 of 21 orthologous groups present.

- RpsA, Ribosomal protein S1 (COG0539): JXR01_01405 (QSH39649.1, 381 aa)
- RpsB, Ribosomal protein S2 (COG0052): JXR01_00105 (QSH39406.1, 246 aa)
- RpsC, Ribosomal protein S3 (COG0092): JXR01_03060 (QSH39258.1, 222 aa)
- RpsD, Ribosomal protein S4 or related protein (COG0522): JXR01_01055 (QSH39585.1, 200 aa)
- RpsE, Ribosomal protein S5 (COG0098): JXR01_03115 (QSH39268.1, 204 aa)
- RpsF, Ribosomal protein S6 (COG0360): JXR01_02160 (QSH39092.1, 177 aa)
- RpsG, Ribosomal protein S7 (COG0049): JXR01_02990 (QSH39244.1, 156 aa)
- RpsH, Ribosomal protein S8 (COG0096): JXR01_03100 (QSH39728.1, 132 aa)
- RpsI, Ribosomal protein S9 (COG0103): JXR01_01075 (QSH39589.1, 132 aa)
- RpsJ, Ribosomal protein S10 (COG0051): JXR01_03015 (QSH39249.1, 117 aa)
- RpsK, Ribosomal protein S11 (COG0100): JXR01_01050 (QSH39584.1, 144 aa)
- RpsL, Ribosomal protein S12 (COG0048): JXR01_02985 (QSH39243.1, 138 aa)
- RpsM, Ribosomal protein S13 (COG0099): JXR01_01045 (QSH39583.1, 126 aa)
- RpsN, Ribosomal protein S14 (COG0199): JXR01_03095 (QSH39265.1, 61 aa)
- RpsO, Ribosomal protein S15P/S13E (COG0184): JXR01_02785 (QSH39727.1, 89 aa)
- RpsP, Ribosomal protein S16 (COG0228): JXR01_00240 (QSH39432.1, 160 aa)
- RpsQ, Ribosomal protein S17 (COG0186): JXR01_03075 (QSH39261.1, 88 aa)
- RpsR, Ribosomal protein S18 (COG0238): JXR01_02150 (QSH39090.1, 66 aa)
- RpsS, Ribosomal protein S19 (COG0185): JXR01_03050 (QSH39256.1, 109 aa)
- RpsT, Ribosomal protein S20 (COG0268): JXR01_02490 (QSH39152.1, 87 aa)
Not found in this genome: RpsU (COG0828)
